5-phospho-alpha-D-ribose 1-diphosphate biosynthesis in Solemya pervernicosa gill symbiont

Class: Metabolic intermediate biosynthesis. Proteins placed by automatic annotation (unreviewed entries).

Sub-pathway: 5-phospho-alpha-D-ribose 1-diphosphate from D-ribose 5-phosphate (route I)
Step 1 of 1: ribose-phosphate diphosphokinase (EC 2.7.6.1). Genes: prs (BOW53_14895, A0A1T2L0I8)
  D-ribose 5-phosphate + ATP = 5-phospho-alpha-D-ribose 1-diphosphate + AMP + H(+) [RHEA:15609]
